Peptidoglycan biosynthesis in Polysphondylium violaceum

Class: Cell wall biogenesis. Proteins placed by automatic annotation (unreviewed entries).

Member: UDP-N-acetylmuramate dehydrogenase (EC 1.3.1.98). Genes: CYY_007525 (A0A8J4PQU1)
  UDP-N-acetyl-alpha-D-muramate + NADP(+) = UDP-N-acetyl-3-O-(1-carboxyvinyl)-alpha-D-glucosamine + NADPH + H(+) [RHEA:12248]
Other members. Genes: CYY_006421 (A0A8J4PR06), CYY_003250 (A0A8J4UUF5)
